Mycoplasmopsis bovis L15527

Carbohydrate-active enzymes of this genome, by CAZy family (locus or protein name [GenBank protein]).
Taxonomy ID: 28903
Lineage: cellular organisms; Bacteria; Bacillati; Mycoplasmatota; Mycoplasmoidales; Metamycoplasmataceae; Mycoplasmopsis
GlycosylTransferases (GT) in 3 proteins

GT2 (3): L8F19_02880 [UUA22965.1]; L8F19_03385 [UUA23058.1]; L8F19_00290 [UUA23430.1]